A KEGG organism pathway
Organism: Pseudomonas marginalis (Prokaryotes > Bacteria > other Gammaproteobacteria > Pseudomonas)
The steps and any description are KEGG's general ones. This genome's genes are matched to them by orthology.
Only part of this genome's gene assignments is listed here.

## Reactions
  Benzaldehyde => Benzoate. Benzaldehyde + NAD+ + H2O <=> Benzoate + NADH + H+ (R01419, EC 1.2.1.28). Catalysed by benzaldehyde dehydrogenase (NAD): U0037_16525.
  3-Hydroxybenzaldehyde => 3-Hydroxybenzoate. 3-Hydroxybenzaldehyde + NAD+ + H2O <=> 3-Hydroxybenzoate + NADH + H+ (R07667, EC 1.2.1.28). Catalysed by benzaldehyde dehydrogenase (NAD): U0037_16525.
  4-Hydroxybenzaldehyde => 4-Hydroxybenzoate. 4-Hydroxybenzaldehyde + NAD+ + H2O <=> 4-Hydroxybenzoate + NADH + H+ (R01293, EC 1.2.1.28). Catalysed by benzaldehyde dehydrogenase (NAD): U0037_16525.
  4-Methylcatechol => 3-Methyl-cis,cis-hexadienedioate. 4-Methylcatechol + Oxygen <=> 3-Methyl-cis,cis-hexadienedioate (R05299, EC 1.13.11.1). Catalysed by catechol 1,2-dioxygenase: catA (U0037_26015).
  3-Chloro-2-methyldienelactone => 3-Chloro-2-methylmaleylacetate. 3-Chloro-2-methyldienelactone + H2O <=> 3-Chloro-2-methylmaleylacetate (R09220, EC 3.1.1.45). Catalysed by carboxymethylenebutenolidase: yghX (U0037_17325).
  2-Chloro-5-methyl-cis-dienelactone => 2-Chloro-5-methylmaleylacetate. 2-Chloro-5-methyl-cis-dienelactone + H2O <=> 2-Chloro-5-methylmaleylacetate (R09222, EC 3.1.1.45). Catalysed by carboxymethylenebutenolidase: yghX.

The pathway described above: Toluene degradation - Pseudomonas marginalis
KEGG pathway pmab00623
Class: Metabolism > Xenobiotics biodegradation and metabolism
